One subsystem of AGORA2 Bradyrhizobium yuanmingense BR3267, a genome-scale metabolic model of Bradyrhizobium yuanmingense BR3267, version 2.01: 7 reactions and 10 genes.

reaction | equation | compartment | EC | gene rule | PMID
8-amino-7-oxononanoate synthase | L-alanine + proton + Pimeloyl-CoA <-> 8-Amino-7-oxononanoate + Carbon dioxide + Coenzyme A | cytosol | 2.3.1.47 | AOQ72_RS34845 | -
adenosylmethionine-8-amino-7-oxononanoate transaminase | 8-Amino-7-oxononanoate + S-Adenosyl-L-methionine <-> S-Adenosyl-4-methylthio-2-oxobutanoate + 7,8-Diaminononanoate | cytosol | 2.6.1.62 | AOQ72_RS34835 or AOQ72_RS06695 | -
dethiobiotin synthase | ATP + Carbon dioxide + 7,8-Diaminononanoate -> ADP + Dethiobiotin + 3 proton + hydrogenphosphate | cytosol | 6.3.3.3 | AOQ72_RS34840 | -
Biotin synthase | S-Adenosyl-L-methionine + Dethiobiotin + Sulfur -> Biotin + 5-Deoxyadenosine + proton + L-methionine | cytosol | 2.8.1.6 | AOQ72_RS34855 or AOQ72_RS10725 | -
Biotin sulfoxide reductase | d-biotin d-sulfoxide + proton + Nicotinamide adenine dinucleotide - reduced -> Biotin + Water + Nicotinamide adenine dinucleotide | cytosol | 1.-.-.- | AOQ72_RS06415 or AOQ72_RS02725 | -
Biotin sulfoxide reductase | d-biotin d-sulfoxide + proton + Nicotinamide adenine dinucleotide phosphate - reduced -> Biotin + Water + Nicotinamide adenine dinucleotide phosphate | cytosol | 1.-.-.- | AOQ72_RS02725 or AOQ72_RS06415 | -
biotin-carboxyl-carrier-protein:carbon-dioxide ligase (ADP-forming) | Holocarboxylase (biotin covalent bound to Lys residue of apoC) + ATP + Bicarbonate -> ADP + Carboxybiotin-carboxyl-carrier protein + proton + hydrogenphosphate | cytosol | - | unknown gene and AOQ72_RS24615 and unknown gene and AOQ72_RS24620 | -

Genes: AOQ72_RS34835, AOQ72_RS06695, AOQ72_RS34845, AOQ72_RS06415, AOQ72_RS02725, AOQ72_RS24615, AOQ72_RS24620, AOQ72_RS34855, AOQ72_RS10725, AOQ72_RS34840

Subsystem: Biotin metabolism